(R,R)-butane-2,3-diol biosynthesis in Desulfuromonas thiophila

Class: Polyol metabolism. Proteins placed by automatic annotation (unreviewed entries).

Sub-pathway: (R,R)-butane-2,3-diol from pyruvate
Step 2 of 3: acetolactate decarboxylase (EC 4.1.1.5). Genes: SAMN05661003_105111 (A0A1G7B836)
  (2S)-2-acetolactate + H(+) = (R)-acetoin + CO2 [RHEA:21580]
